Organism: Salvia bowleyana
Source: MapMan bin assignment (PLAZA 5.0)

Component psRPL1 (2):
SalBow5G1388 SalBow5G5543

Component psRPL12 (2):
SalBow1G5378, SalBow7G4259

Component psRPL13 (1):
SalBow7G3921

Component psRPL17 (1):
SalBow4G0335

Component psRPL20 (1):
SalBow1G1024

Component psRPL21 (1):
SalBow7G4636

Component psRPL23 (2):
SalBow1G3106, SalBow1G0808

Component psRPL24 (1):
SalBow7G2145

Component psRPL27 (2):
SalBow4G0293, SalBow4G2955

Component psRPL28 (1):
SalBow3G4585

Component psRPL29 (1):
SalBow3G2704

Component psRPL31 (1):
SalBow7G2217

Component psRPL32 (2):
SalBow1G6462, SalBow1G4672

Component psRPL34 (1):
SalBow8G3893

Component psRPL3 (1):
SalBow5G0142

Component psRPL35 (1):
SalBow1G2070

Component psPSRP5 (1):
SalBow6G5728

Component psPSRP6 (1):
SalBow2G0068

Component psRPL4 (1):
SalBow2G3036

Component psRPL5 (1):
SalBow3G2277

Component psRPL6 (1):
SalBow1G4279

Component psRPL9 (1):
SalBow6G6884

Component psRPL10 or mtRPL10 (1):
SalBow4G3080

MapMan bin: Protein biosynthesis > organelle machinery > plastidial ribosome > large ribosomal subunit proteome
Identifier: 17.7.2.1
Parent bin: Protein biosynthesis > organelle machinery > plastidial ribosome
Child terms with annotated genes: Protein biosynthesis > organelle machinery > plastidial ribosome > large ribosomal subunit proteome > component psRPL1 (2); Protein biosynthesis > organelle machinery > plastidial ribosome > large ribosomal subunit proteome > component psRPL12 (2); Protein biosynthesis > organelle machinery > plastidial ribosome > large ribosomal subunit proteome > component psRPL13 (1); Protein biosynthesis > organelle machinery > plastidial ribosome > large ribosomal subunit proteome > component psRPL17 (1); Protein biosynthesis > organelle machinery > plastidial ribosome > large ribosomal subunit proteome > component psRPL20 (1); Protein biosynthesis > organelle machinery > plastidial ribosome > large ribosomal subunit proteome > component psRPL21 (1); Protein biosynthesis > organelle machinery > plastidial ribosome > large ribosomal subunit proteome > component psRPL23 (2); Protein biosynthesis > organelle machinery > plastidial ribosome > large ribosomal subunit proteome > component psRPL24 (1); Protein biosynthesis > organelle machinery > plastidial ribosome > large ribosomal subunit proteome > component psRPL27 (2); Protein biosynthesis > organelle machinery > plastidial ribosome > large ribosomal subunit proteome > component psRPL28 (1); Protein biosynthesis > organelle machinery > plastidial ribosome > large ribosomal subunit proteome > component psRPL29 (1); Protein biosynthesis > organelle machinery > plastidial ribosome > large ribosomal subunit proteome > component psRPL31 (1); Protein biosynthesis > organelle machinery > plastidial ribosome > large ribosomal subunit proteome > component psRPL32 (2); Protein biosynthesis > organelle machinery > plastidial ribosome > large ribosomal subunit proteome > component psRPL34 (1); Protein biosynthesis > organelle machinery > plastidial ribosome > large ribosomal subunit proteome > component psRPL3 (1); Protein biosynthesis > organelle machinery > plastidial ribosome > large ribosomal subunit proteome > component psRPL35 (1); Protein biosynthesis > organelle machinery > plastidial ribosome > large ribosomal subunit proteome > component psPSRP5 (1); Protein biosynthesis > organelle machinery > plastidial ribosome > large ribosomal subunit proteome > component psPSRP6 (1); Protein biosynthesis > organelle machinery > plastidial ribosome > large ribosomal subunit proteome > component psRPL4 (1); Protein biosynthesis > organelle machinery > plastidial ribosome > large ribosomal subunit proteome > component psRPL5 (1); Protein biosynthesis > organelle machinery > plastidial ribosome > large ribosomal subunit proteome > component psRPL6 (1); Protein biosynthesis > organelle machinery > plastidial ribosome > large ribosomal subunit proteome > component psRPL9 (1); Protein biosynthesis > organelle machinery > plastidial ribosome > large ribosomal subunit proteome > component psRPL10 or mtRPL10 (1)
